Pathway: Naphthalene degradation - Cycloclasticus sp. P1
KEGG pathway cyq00626
Organism: Cycloclasticus sp. P1 (Prokaryotes > Bacteria > other Gammaproteobacteria > Cycloclasticus)
The steps and any description are KEGG's general ones. This genome's genes are matched to them by orthology.
Class: Metabolism > Xenobiotics biodegradation and metabolism

[Reactions]
- Naphthalene => cis-1,2-Dihydronaphthalene-1,2-diol. Naphthalene + Oxygen + NADH + H+ <=> cis-1,2-Dihydronaphthalene-1,2-diol + NAD+ (R02968, EC 1.14.12.12). Catalysed by naphthalene 1,2-dioxygenase subunit alpha: Q91_2226.
- 2-Hydroxychromene-2-carboxylate => trans-o-Hydroxybenzylidenepyruvate. trans-o-Hydroxybenzylidenepyruvate <=> 2-Hydroxychromene-2-carboxylate (R05137, EC 5.99.1.4). Catalysed by 2-hydroxychromene-2-carboxylate isomerase: dsbA2 (Q91_2218).
- trans-o-Hydroxybenzylidenepyruvate => Salicylaldehyde. Salicylaldehyde + Pyruvate <=> trans-o-Hydroxybenzylidenepyruvate + H2O (R05136, EC 4.1.2.45). Catalysed by trans-o-hydroxybenzylidenepyruvate hydratase-aldolase: Q91_1157.
- Salicylate => 2,5-Dihydroxybenzoate. Salicylate + NADH + Oxygen + H+ <=> 2,5-Dihydroxybenzoate + NAD+ + H2O (R07709, EC 1.14.13.172). Catalysed by salicylate 5-hydroxylase small subunit: Q91_0876, Q91_2234.
- Salicylate => 2,5-Dihydroxybenzoate. Salicylate + NADPH + Oxygen + H+ <=> 2,5-Dihydroxybenzoate + NADP+ + H2O (R07710, EC 1.14.13.172). Catalysed by salicylate 5-hydroxylase small subunit: Q91_0876, Q91_2234.
- 1-Methylnaphthalene => cis-1,2-Dihydroxy-1,2-dihydro-8-methylnaphthalene. 1-Methylnaphthalene + Oxygen + NADH + H+ <=> cis-1,2-Dihydroxy-1,2-dihydro-8-methylnaphthalene + NAD+ (R06909, EC 1.14.12.12). Catalysed by naphthalene 1,2-dioxygenase subunit alpha: Q91_2226.
- 1-Hydroxymethylnaphthalene => 1-Naphthaldehyde. 1-Hydroxymethylnaphthalene + NAD+ <=> 1-Naphthaldehyde + NADH + H+ (R06917, EC 1.1.1.1). Catalysed by S-(hydroxymethyl)glutathione dehydrogenase / alcohol dehydrogenase: adhC (Q91_0456).
- (2-Naphthyl)methanol => 2-Naphthaldehyde. (2-Naphthyl)methanol + NAD+ <=> 2-Naphthaldehyde + NADH + H+ (R06927, EC 1.1.1.1). Catalysed by S-(hydroxymethyl)glutathione dehydrogenase / alcohol dehydrogenase: adhC.
- (2-Naphthyl)methanol => cis-1,2-Dihydroxy-1,2-dihydro-7-hydroxymethylnaphthalene. (2-Naphthyl)methanol + Oxygen + NADH + H+ <=> cis-1,2-Dihydroxy-1,2-dihydro-7-hydroxymethylnaphthalene + NAD+ (R06930, EC 1.14.12.12). Catalysed by naphthalene 1,2-dioxygenase subunit alpha: Q91_2226.
- 2-Methylnaphthalene => cis-1,2-Dihydroxy-1,2-dihydro-7-methylnaphthalene. 2-Methylnaphthalene + Oxygen + NADH + H+ <=> cis-1,2-Dihydroxy-1,2-dihydro-7-methylnaphthalene + NAD+ (R06937, EC 1.14.12.12). Catalysed by naphthalene 1,2-dioxygenase subunit alpha: Q91_2226.
